Fatty acids biosynthesis in Turicibacter H121

Genome GCF_001543345.1 (Erysipelotrichia); 9 of 15 orthologous groups present.

- AccA, Acetyl-CoA carboxylase alpha subunit (COG0825; EC 6.4.1.2): AT726_RS07345 (WP_055305316.1, 312 aa)
- AccB, Biotin carboxyl carrier protein (COG0511): AT726_RS07330 (WP_068759312.1, 168 aa)
- AccD, Acetyl-CoA carboxylase beta subunit (COG0777; EC 6.4.1.2): AT726_RS07340 (WP_068759314.1, 280 aa)
- FabD, Malonyl CoA-acyl carrier protein transacylase (COG0331; EC 2.3.1.39): AT726_RS07360 (WP_068759317.1, 309 aa)
- FabH, 3-oxoacyl-[acyl-carrier-protein] synthase III (COG0332; EC 2.3.1.41;EC 2.3.1.180): AT726_RS07350 (WP_068759315.1, 322 aa)
- FabG, 3-oxoacyl-[acyl-carrier-protein] reductase (COG1028; EC 1.1.1.100): AT726_RS02915 (WP_068758965.1, 262 aa), AT726_RS03580 (WP_068759052.1, 302 aa), AT726_RS07365 (WP_055244748.1, 247 aa), AT726_RS12300 (WP_055241764.1, 291 aa), AT726_RS12470 (WP_068759743.1, 253 aa)
- FabA, 3-hydroxymyristoyl/3-hydroxydecanoyl-[acyl carrier protein] dehydratase (COG0764; EC 4.2.1.59): AT726_RS07375 (WP_055244745.1, 141 aa)
- FabB, 3-oxoacyl-[acyl-carrier-protein] synthase (COG0304; EC 2.3.1.41): AT726_RS07370 (WP_055277317.1, 412 aa)
- AcpP, Acyl carrier protein (COG0236): AT726_RS07040 (WP_055244236.1, 74 aa)
Not found in this genome: AccC (COG0439), FabI (COG0623), PaaJ (COG0183), FadB (COG1250), CaiD (COG1024), CaiA (COG1960)
